Josephin domain DUBs

Organism: Plasmodium falciparum
Source: Reactome R-PFA-5689877

Inferred computationally, by protein orthology, from the curated human pathway; names of forms and residue numbers follow that pathway's proteins.

Evidence (PubMed): 17696782, 23845989, 21118805

Part of: Deubiquitination

Steps (the source gives no order):

(1) ATXN3 binds VCP
VCP hexamer + ATXN3 (PF3D7_1226800) => ATXN3:VCP hexamer
Compartment: nucleoplasm
Where:
  VCP hexamer = complex of 6 VCP (PF3D7_0619400)
  ATXN3:VCP hexamer = complex of VCP hexamer, ATXN3 (PF3D7_1226800)
Evidence (PubMed): 16822850, 10915768, 11483959, 22970133, 12944474, 11859409, 11598795, 12351637, 22812527

(2) ATXN3 binds RAD23
ATXN3 (PF3D7_1226800) + RAD23 => ATXN3:RAD23
Compartment: nucleoplasm
Where:
  RAD23 = any of RAD23A (PF3D7_1011700), Homologues of RAD23B
  Homologues of RAD23B = any of RAD23B (PF3D7_0819600), RAD23B (PF3D7_1011700)
  ATXN3:RAD23 = complex of ATXN3 (PF3D7_1226800), RAD23
Evidence (PubMed): 10915768, 7874163, 24293103

(3) ATXN3 family cleave Ub chains
K63polyUb + H2O => K63-Ub + K63polyUb
Compartment: cytosol
Catalyst: ATXN3,ATXN3L,JOSD1,JOSD2, cysteine-type deubiquitinase activity (EC 3.4.19.12)
Where:
  K63-Ub = any of Homologues of Ub-63-RPS27A(1-76), Homologues of Ub-139-UBB(77-152), Homologues of Ub-215-UBB(153-228), Homologues of Ub-63-UBC(1-76), Homologues of Ub-139-UBC(77-152), Homologues of Ub-215-UBC(153-228), Homologues of Ub-291-UBC(229-304), Homologues of Ub-367-UBC(305-380), Homologues of Ub-443-UBC(381-456), Homologues of Ub-519-UBC(457-532), Homologues of Ub-595-UBC(533-608), Homologues of Ub-671-UBC(609-684)
  Homologues of Ub-63-RPS27A(1-76) = any of Ub-63-RPS27A(1-76) (PF3D7_1211800), Ub-63-RPS27A(1-76) homologue Q8ID50
  Ub-63-RPS27A(1-76) (PF3D7_1211800): with ubiquitinylated lysine at 63
  Ub-63-RPS27A(1-76) homologue Q8ID50: with ubiquitinylated lysine at 63
  Homologues of Ub-139-UBB(77-152) = any of Ub-139-UBB(77-152) (PF3D7_1211800), Ub-139-UBB(77-152) homologue Q8ID50
  Ub-139-UBB(77-152) (PF3D7_1211800): with ubiquitinylated lysine at 139
  Ub-139-UBB(77-152) homologue Q8ID50: with ubiquitinylated lysine at 139
  Homologues of Ub-215-UBB(153-228) = any of Ub-215-UBB(153-228) (PF3D7_1211800), Ub-215-UBB(153-228) homologue Q8ID50
  Ub-215-UBB(153-228) (PF3D7_1211800): with ubiquitinylated lysine at 215
  Ub-215-UBB(153-228) homologue Q8ID50: with ubiquitinylated lysine at 215
  Homologues of Ub-63-UBC(1-76) = any of Ub-63-RPS27A(1-76) (PF3D7_1211800), Ub-63-RPS27A(1-76) homologue Q8ID50, Ub-63-UBC(1-76) (PF3D7_1313000)
  Ub-63-UBC(1-76) (PF3D7_1313000): with ubiquitinylated lysine at 63
  Homologues of Ub-139-UBC(77-152) = any of Ub-139-UBB(77-152) (PF3D7_1211800), Ub-139-UBB(77-152) homologue Q8ID50, Ub-139-UBC(77-152) (PF3D7_1313000)
  Ub-139-UBC(77-152) (PF3D7_1313000): with ubiquitinylated lysine at 139
  Homologues of Ub-215-UBC(153-228) = any of Ub-215-UBB(153-228) (PF3D7_1211800), Ub-215-UBB(153-228) homologue Q8ID50, Ub-215-UBC(153-228) (PF3D7_1313000)
  Ub-215-UBC(153-228) (PF3D7_1313000): with ubiquitinylated lysine at 215
  Homologues of Ub-291-UBC(229-304) = any of Ub-291-UBC(229-304) (PF3D7_1211800), Ub-291-UBC(229-304) homologue Q8ID50, Ub-291-UBC(229-304) (PF3D7_1313000)
  Ub-291-UBC(229-304) (PF3D7_1211800): with ubiquitinylated lysine at 291
  Ub-291-UBC(229-304) homologue Q8ID50: with ubiquitinylated lysine at 291
  Ub-291-UBC(229-304) (PF3D7_1313000): with ubiquitinylated lysine at 291
  Homologues of Ub-367-UBC(305-380) = any of Ub-367-UBC(305-380) (PF3D7_1211800), Ub-367-UBC(305-380) homologue Q8ID50, Ub-367-UBC(305-380) (PF3D7_1313000)
  Ub-367-UBC(305-380) (PF3D7_1211800): with ubiquitinylated lysine at 367
  Ub-367-UBC(305-380) homologue Q8ID50: with ubiquitinylated lysine at 367
  Ub-367-UBC(305-380) (PF3D7_1313000): with ubiquitinylated lysine at 367
  Homologues of Ub-443-UBC(381-456) = any of Ub-443-UBC(381-456) (PF3D7_1211800), Ub-443-UBC(381-456) homologue Q8ID50, Ub-443-UBC(381-456) (PF3D7_1313000)
  Ub-443-UBC(381-456) (PF3D7_1211800): with ubiquitinylated lysine at 443
  Ub-443-UBC(381-456) homologue Q8ID50: with ubiquitinylated lysine at 443
  Ub-443-UBC(381-456) (PF3D7_1313000): with ubiquitinylated lysine at 443
  Homologues of Ub-519-UBC(457-532) = any of Ub-519-UBC(457-532) (PF3D7_1211800), Ub-519-UBC(457-532) homologue Q8ID50, Ub-519-UBC(457-532) (PF3D7_1313000)
  Ub-519-UBC(457-532) (PF3D7_1211800): with ubiquitinylated lysine at 519
  Ub-519-UBC(457-532) homologue Q8ID50: with ubiquitinylated lysine at 519
  Ub-519-UBC(457-532) (PF3D7_1313000): with ubiquitinylated lysine at 519
  Homologues of Ub-595-UBC(533-608) = any of Ub-595-UBC(533-608) (PF3D7_1211800), Ub-595-UBC(533-608) homologue Q8ID50, Ub-595-UBC(533-608) (PF3D7_1313000)
  Ub-595-UBC(533-608) (PF3D7_1211800): with ubiquitinylated lysine at 595
  Ub-595-UBC(533-608) homologue Q8ID50: with ubiquitinylated lysine at 595
  Ub-595-UBC(533-608) (PF3D7_1313000): with ubiquitinylated lysine at 595
  Homologues of Ub-671-UBC(609-684) = any of Ub-671-UBC(609-684) (PF3D7_1211800), Ub-671-UBC(609-684) homologue Q8ID50, Ub-671-UBC(609-684) (PF3D7_1313000)
  Ub-671-UBC(609-684) (PF3D7_1211800): with ubiquitinylated lysine at 671
  Ub-671-UBC(609-684) homologue Q8ID50: with ubiquitinylated lysine at 671
  Ub-671-UBC(609-684) (PF3D7_1313000): with ubiquitinylated lysine at 671
  ATXN3,ATXN3L,JOSD1,JOSD2 = any of ATXN3 (PF3D7_1226800), ATXN3L (PF3D7_1226800), JOSD1 (PF3D7_1111900), JOSD2 (PF3D7_1111900)
Evidence (PubMed): 14559776, 23625928, 22970133, 18599482, 20865150, 17696782

Participating genes (8): PF3D7_0619400, PF3D7_0819600, PF3D7_1011700, PF3D7_1111900, PF3D7_1211800, PF3D7_1226800, PF3D7_1313000, Q8ID50